# Ribosome biogenesis in eukaryotes - Tetrahymena thermophila
KEGG pathway tet03008
Organism: Tetrahymena thermophila (Eukaryotes > Protists > Alveolates > Ciliates)
Genes are placed on KEGG's reference pathway by orthology. The organism may not use every step.
Class: Genetic Information Processing > Translation

[Genes]
TTHERM_00780530: casein kinase II beta chain, putative [K03115]
TTHERM_01000180: casein kinase II alpha subunit [K03097; EC 2.7.11.1]
TTHERM_01276350: cyclin-dependent kinase-like Serine/Threonine kinase family protein [K03097; EC 2.7.11.1]
TTHERM_01345800: casein kinase II alpha subunit [K03097; EC 2.7.11.1]
TTHERM_00077780: Dip2/Utp12 family protein [K14546]
TTHERM_00429830: U3 small nucleolar RNA-associated protein [K14548]
TTHERM_00530130: U3 small nucleolar RNA-associated protein, putative [K14549]
TTHERM_00216060: BP28CT domain protein [K14550]
TTHERM_01222560: WD domain, G-beta repeat protein [K14552]
TTHERM_00425950: WD domain, G-beta repeat protein [K14553]
TTHERM_00647070: Utp21 specific WD40 associated domain protein [K14554]
TTHERM_00046770: Utp13 specific WD40 associated domain protein [K14555]
TTHERM_00856470: DOM34-interacting protein [K14556]
TTHERM_00418660: U3 small nucleolar RNA-associated protein [K14557]
TTHERM_01462210: periodic tryptophan protein [K14558]
TTHERM_00622790: Mpp10 protein [K14559]
TTHERM_000593080: U3 small nucleolar ribonucleoprotein IMP3 [K14560]
TTHERM_00152140: U3 small nucleolar ribonucleoprotein IMP4 [K14561]
TTHERM_00138080: rRNA 2'-O-methyltransferase fibrillarin [K14563; EC 2.1.1.-]
TTHERM_00558040: nucleolar protein 5a [K14564]
TTHERM_00050590: nucleolar protein [K14565]
TTHERM_00325650: ribosomal protein L7Ae containing protein [K12845]
TTHERM_00628709: 50S ribosomal protein L7Ae [K12845]
TTHERM_00095540: tRNA pseudouridine synthase [K11131; EC 5.4.99.-]
TTHERM_01053100: ribosomal protein L7Ae containing protein [K11129]
TTHERM_00929590: Gar1/Naf1 RNA-binding region protein [K11128]
TTHERM_000666223: H/ACA ribonucleoprotein complex protein, putative [K11130]
TTHERM_00675620: rRNA-processing protein Fcf1- and Utp23-like PIN domain protein [K14566]
TTHERM_00637800: Utp14p [K14567]
TTHERM_00322910: EMG1/NEP1 methyltransferase [K14568; EC 2.1.1.260]
TTHERM_01262830: elongation factor Tu GTP-binding domain protein [K14569]
TTHERM_00518510: P-loop ATPase fused to an acetyltransferase, putative [K14521; EC 2.3.1.-]
TTHERM_00101480: RNA 3'-terminal phosphate cyclase-like protein [K11108]
TTHERM_00222280: ribonuclease P/MRP protein subunit POP1 [K01164; EC 3.1.26.5]
TTHERM_01005330: ribonuclease P protein subunit p29, putative [K03538; EC 3.1.26.5]
TTHERM_000420229: Rpp14 family protein [K03537; EC 3.1.26.5]
TTHERM_00421200: exonuclease [K14570; EC 3.1.-.-]
TTHERM_00112610: oligoribonuclease [K13288; EC 3.1.-.-]
TTHERM_00645780: XRN 5'-3' exonuclease amine-terminal protein [K12618; EC 3.1.13.-]
TTHERM_00145270: XRN 5'-3' exonuclease amine-terminal protein [K12619; EC 3.1.13.-]
TTHERM_00393040: hypothetical protein [K12619; EC 3.1.13.-]
TTHERM_00242500: nucleolar GTP-binding protein [K06943]
TTHERM_01028770: circularly permuted YlqF GTPase [K14537]
TTHERM_00455650: elongation factor Tu GTP-binding domain protein [K14538]
TTHERM_01608700: AAA family ATPase [K14571]
TTHERM_00070730: ATPase family associated with various cellular activities (AAA) protein [K14572]
TTHERM_00657460: RNA recognition motif 2 in vertebrate RNA-binding protein [K14573]
TTHERM_00247100: nin one-binding Zn-ribbon-like protein [K11883]
TTHERM_00242130: protein kinase [K14758; EC 2.7.11.1]
TTHERM_00250890: protein kinase [K14758; EC 2.7.11.1]
TTHERM_00446300: casein kinase [K14758; EC 2.7.11.1]
TTHERM_00920830: kinase domain protein [K14758; EC 2.7.11.1]
TTHERM_00023980: GTP-binding nuclear protein Ran-1 [K07936]
TTHERM_000833689: ADP-ribosylation factor family protein [K07936]
TTHERM_00013480: hypothetical protein [K14290]
TTHERM_00048940: CRM1 carboxy-terminal protein [K14290]
TTHERM_00470530: 60S ribosomal export protein NMD3, putative [K07562]
TTHERM_00732590: eukaryotic translation initiation factor 6 [K03264]
TTHERM_00148760: ribosome maturation protein SBDS protein [K14574]
TTHERM_00290660: elongation factor Tu GTP-binding domain protein [K14536; EC 3.6.5.-]
TTHERM_00440460: ribosome biogenesis GTPase Lsg1, putative [K14539; EC 3.6.1.-]
TTHERM_00575450: AAA family ATPase CDC48 subfamily protein [K14575]
TTHERM_00046680: Serine/Threonine kinase RIO1 [K07178; EC 2.7.11.1]
TTHERM_00112910: RIO kinase family protein [K07179; EC 2.7.11.1]
rnl_b_2 (TepyoMr50): large subunit ribosomal RNA [K01982]
